Organism: Ogataea parapolymorpha DL-1. Proteins placed by automatic annotation (unreviewed entries).

Sub-pathway: malonyl-CoA from acetyl-CoA
Step 1 of 1: biotin carboxylase (EC 6.3.4.14); acetyl-CoA carboxylase (EC 6.4.1.2). Genes: HPODL_03495 (W1QF46)
  N(6)-biotinyl-L-lysyl-[protein] + hydrogencarbonate + ATP = N(6)-carboxybiotinyl-L-lysyl-[protein] + ADP + phosphate + H(+) [RHEA:13501]
  hydrogencarbonate + acetyl-CoA + ATP = malonyl-CoA + ADP + phosphate + H(+) [RHEA:11308]

Pathway: malonyl-CoA biosynthesis (lipid metabolism) in Ogataea parapolymorpha DL-1.
